# Alanine, aspartate and glutamate metabolism - Enterobacter roggenkampii DSM 16690
KEGG pathway ern00250
Organism: Enterobacter roggenkampii DSM 16690 (Prokaryotes > Bacteria > Enterobacteria > Enterobacter)
Derived from the reference map by orthology, which does not show that the pathway is active here.
Class: Metabolism > Amino acid metabolism

GABA (gamma-Aminobutyrate) shunt (module M00027, partly present)
Step 1: L-Glutamate => 4-Aminobutanoate. Reaction R00261. No gene is listed for this step.
Step 2: 4-Aminobutanoate <=> Succinate semialdehyde. 4-Aminobutanoate + 2-Oxoglutarate <=> Succinate semialdehyde + L-Glutamate (R01648, EC 2.6.1.19). Catalysed by 4-aminobutyrate aminotransferase: BFV67_01330, BFV67_09490.
Step 3: Succinate semialdehyde => Succinate. Succinate semialdehyde + NAD+ + H2O <=> Succinate + NADH + H+ (R00713, EC 1.2.1.16, 1.2.1.24). Catalysed by succinate-semialdehyde dehydrogenase / glutarate-semialdehyde dehydrogenase: BFV67_02765, gabD (BFV67_19765); succinate-semialdehyde dehydrogenase: BFV67_10585. Alternatively: Succinate semialdehyde + NADP+ + H2O <=> Succinate + NADPH + H+ (R00714, EC 1.2.1.16, 1.2.1.79). Catalysed by succinate-semialdehyde dehydrogenase / glutarate-semialdehyde dehydrogenase: BFV67_02765, gabD; succinate-semialdehyde dehydrogenase: BFV67_10585.

Further reactions
L-Glutamate <=> Ammonia + 2-Oxoglutarate. L-Glutamate + NADP+ + H2O <=> 2-Oxoglutarate + Ammonia + NADPH + H+ (R00248, EC 1.4.1.13, 1.4.1.4). Catalysed by glutamate dehydrogenase (NADP+): BFV67_08500; glutamate synthase (NADPH) large chain: BFV67_19660; glutamate synthase (NADPH) small chain: BFV67_19665.
L-Glutamine + 2-Oxoglutarate => L-Glutamate. 2 L-Glutamate + NADP+ <=> L-Glutamine + 2-Oxoglutarate + NADPH + H+ (R00114, EC 1.4.1.13). Catalysed by glutamate synthase (NADPH) large chain: BFV67_19660; glutamate synthase (NADPH) small chain: BFV67_19665.
L-Glutamate => L-Glutamine. ATP + L-Glutamate + Ammonia <=> ADP + Orthophosphate + L-Glutamine (R00253, EC 6.3.1.2). Catalysed by glutamine synthetase: BFV67_21905.
L-Glutamine => Ammonia + L-Glutamate. L-Glutamine + H2O <=> L-Glutamate + Ammonia (R00256, EC 3.5.1.2, 6.3.5.5). Catalysed by glutaminase: BFV67_10595; carbamoyl-phosphate synthase large subunit: BFV67_03270; carbamoyl-phosphate synthase small subunit: BFV67_03265.
L-Glutamine => Carbamoyl phosphate. 2 ATP + L-Glutamine + HCO3- + H2O <=> 2 ADP + Orthophosphate + L-Glutamate + Carbamoyl phosphate (R00575, EC 6.3.5.5). Catalysed by carbamoyl-phosphate synthase large subunit: BFV67_03270; carbamoyl-phosphate synthase small subunit: BFV67_03265.
2-Oxoglutaramate => 2-Oxoglutarate. 2-Oxoglutaramate + H2O <=> 2-Oxoglutarate + Ammonia (R00269, EC 3.5.1.3). Catalysed by omega-amidase: BFV67_04135.
L-Glutamine => D-Glucosamine 6-phosphate. L-Glutamine + D-Fructose 6-phosphate <=> L-Glutamate + D-Glucosamine 6-phosphate (R00768, EC 2.6.1.16). Catalysed by glutamine---fructose-6-phosphate transaminase (isomerizing): BFV67_22130.
L-Glutamine => 5-Phosphoribosylamine. 5-Phosphoribosylamine + Diphosphate + L-Glutamate <=> L-Glutamine + 5-Phospho-alpha-D-ribose 1-diphosphate + H2O (R01072, EC 2.4.2.14). Catalysed by amidophosphoribosyltransferase: BFV67_15490.
(S)-1-Pyrroline-5-carboxylate <=> L-Glutamate. (S)-1-Pyrroline-5-carboxylate + NAD+ + 2 H2O <=> L-Glutamate + NADH + H+ (R00707, EC 1.2.1.88). Catalysed by RHH-type transcriptional regulator, proline utilization regulon repressor / proline dehydrogenase / delta 1-pyrroline-5-carboxylate dehydrogenase: putA (BFV67_07770).
(S)-1-Pyrroline-5-carboxylate <=> L-Glutamate. (S)-1-Pyrroline-5-carboxylate + NADP+ + 2 H2O <=> L-Glutamate + NADPH + H+ (R00708, EC 1.2.1.88). Catalysed by RHH-type transcriptional regulator, proline utilization regulon repressor / proline dehydrogenase / delta 1-pyrroline-5-carboxylate dehydrogenase: putA.
L-Alanine <=> Pyruvate. L-Alanine + 2-Oxoglutarate <=> Pyruvate + L-Glutamate (R00258, EC 2.6.1.2). Catalysed by alanine-synthesizing transaminase: BFV67_15355.
2-Oxosuccinamate => Oxaloacetate. 2-Oxosuccinamate + H2O <=> Oxaloacetate + Ammonia (R00348, EC 3.5.1.3). Catalysed by omega-amidase: BFV67_04135.
L-Aspartate <=> Oxaloacetate. L-Aspartate + 2-Oxoglutarate <=> Oxaloacetate + L-Glutamate (R00355, EC 2.6.1.1). Catalysed by aspartate aminotransferase: BFV67_07285.
L-Aspartate => Oxaloacetate. L-Aspartate + H2O + Oxygen <=> Oxaloacetate + Ammonia + Hydrogen peroxide (R00357, EC 1.4.3.16). Catalysed by L-aspartate oxidase: BFV67_16615.
L-Aspartate => L-Asparagine. ATP + L-Aspartate + Ammonia <=> AMP + Diphosphate + L-Asparagine (R00483, EC 6.3.1.1). Catalysed by aspartate--ammonia ligase: BFV67_22055.
L-Asparagine => L-Aspartate. L-Asparagine + H2O <=> L-Aspartate + Ammonia (R00485, EC 3.5.1.1). Catalysed by L-asparaginase: BFV67_08475; L-asparaginase / beta-aspartyl-peptidase: BFV67_06620.
L-Aspartate => Fumarate. L-Aspartate <=> Fumarate + Ammonia (R00490, EC 4.3.1.1). Catalysed by aspartate ammonia-lyase: BFV67_01870.
L-Aspartate <=> L-Asparagine. ATP + L-Aspartate + L-Glutamine + H2O <=> AMP + Diphosphate + L-Asparagine + L-Glutamate (R00578, EC 6.3.5.4). Catalysed by asparagine synthase (glutamine-hydrolysing): asnB (BFV67_05865).
L-Aspartate => N6-(1,2-Dicarboxyethyl)-AMP. GTP + IMP + L-Aspartate <=> GDP + Orthophosphate + N6-(1,2-Dicarboxyethyl)-AMP (R01135, EC 6.3.4.4). Catalysed by adenylosuccinate synthase: BFV67_02080.
N6-(1,2-Dicarboxyethyl)-AMP => Fumarate. N6-(1,2-Dicarboxyethyl)-AMP <=> Fumarate + AMP (R01083, EC 4.3.2.2). Catalysed by adenylosuccinate lyase: BFV67_08325.
L-Aspartate => N-Carbamoyl-L-aspartate. Carbamoyl phosphate + L-Aspartate <=> Orthophosphate + N-Carbamoyl-L-aspartate (R01397, EC 2.1.3.2). Catalysed by aspartate carbamoyltransferase catalytic subunit: BFV67_02440; aspartate carbamoyltransferase regulatory subunit: BFV67_02435.
L-Aspartate => N-(L-Arginino)succinate. ATP + L-Citrulline + L-Aspartate <=> AMP + Diphosphate + N-(L-Arginino)succinate (R01954, EC 6.3.4.5). Catalysed by argininosuccinate synthase: BFV67_19415.
N-(L-Arginino)succinate => Fumarate. N-(L-Arginino)succinate <=> Fumarate + L-Arginine (R01086, EC 4.3.2.1). Catalysed by argininosuccinate lyase: BFV67_21520.

Compounds on the reference map, across all species
Ammonia; Pyruvate; L-Glutamate; 2-Oxoglutarate; Oxaloacetate; L-Alanine; Succinate; L-Aspartate; L-Glutamine; Fumarate; L-Asparagine; Citrate; Carbamoyl phosphate; Succinate semialdehyde; 4-Aminobutanoate; D-Glucosamine 6-phosphate; D-Aspartate; N-Carbamoyl-L-aspartate; 2-Oxoglutaramate; N-Acetyl-L-aspartate; 2-Oxosuccinamate; 5-Phosphoribosylamine; N-(L-Arginino)succinate; N6-(1,2-Dicarboxyethyl)-AMP; (S)-1-Pyrroline-5-carboxylate; N-Acetylaspartylglutamate; beta-Citryl-L-glutamate; N-Acetylaspartylglutamylglutamate

Related pathways
Glycolysis / Gluconeogenesis; Citrate cycle (TCA cycle); Arginine biosynthesis; Purine metabolism; Pyrimidine metabolism; Glycine, serine and threonine metabolism; Monobactam biosynthesis; Lysine biosynthesis; Arginine and proline metabolism; Histidine metabolism; beta-Alanine metabolism; Cyanoamino acid metabolism; D-Amino acid metabolism; Glutathione metabolism; Amino sugar and nucleotide sugar metabolism; Pyruvate metabolism; Glyoxylate and dicarboxylate metabolism; Butanoate metabolism; C5-Branched dibasic acid metabolism; Nicotinate and nicotinamide metabolism; Pantothenate and CoA biosynthesis; Porphyrin metabolism; Nitrogen metabolism
